Cationic antimicrobial peptide (CAMP) resistance - Chlorobaculum limnaeum
KEGG pathway clz01503
Organism: Chlorobaculum limnaeum (Prokaryotes > Bacteria > Chlorobiota > Chlorobaculum)
Projected from a reference pathway through KEGG orthologs, so not all of it need apply to this organism.
Class: Human Diseases > Drug resistance: antimicrobial

Cationic antimicrobial peptides (CAMPs) play an important role in host defense against microbial infection and are key components of the innate immune response. These are found among all classes of life ranging from prokaryotes to humans. In addition to the natural peptides, thousands of synthetic variants have been produced. CAMPs weaken the integrity of the bacterial inner and outer membranes and subsequently kill bacterial cells. On the other hand, bacteria have developed a number of mechanisms against CAMPs. These resistance mechanisms include decreased affinity to CAMPs by substitution of anionic cell surface constituents with cationic molecules; biosynthesis and crosslinking of cell envelope components; external trapping mechanisms that bind or neutralize the CAMPs by direct secretion of proteins, or the release of CAMPs binding molecules from the host cell surface; membrane efflux pumps; and production of peptidases.

Interactions and regulation (reference wiring, genes placed by orthology):
  BIU88_04060 [prtC]/BIU88_04085 [prtC] inhibits LL-37.
  BIU88_04510 [acrA] group (BIU88_04510 [acrA], BIU88_09315 [acrA], BIU88_06505 [acrA], BIU88_09075 [acrA]) binds BIU88_09310 [acrB].
  The complex of BIU88_04510 [acrA] group + BIU88_09310 [acrB] binds BIU88_04035 [tolC]/BIU88_09805 [tolC]/BIU88_00070 [tolC].
  BIU88_10780 [lpxA] activates KDO2-lipid A.

Genes:
  BIU88_02140: hypothetical protein [K07660]
  BIU88_04060: hypothetical protein [K01406; EC 3.4.24.40]
  BIU88_04085: hypothetical protein [K01406; EC 3.4.24.40]
  BIU88_12285: N-acetylmuramoyl-L-alanine amidase [K01448; EC 3.5.1.28]
  BIU88_03455: protease [K04771; EC 3.4.21.107]
  BIU88_04510: efflux transporter periplasmic adaptor subunit [K03585]
  BIU88_09315: efflux transporter periplasmic adaptor subunit [K03585]
  BIU88_06505: hypothetical protein [K03585]
  BIU88_09075: efflux transporter periplasmic adaptor subunit [K03585]
  BIU88_09310: multidrug efflux RND transporter permease [K18138]
  BIU88_04035: transporter [K12340]
  BIU88_09805: transporter [K12340]
  BIU88_00070: transporter [K12340]
  BIU88_10780: acyl-[acyl-carrier-protein]--UDP-N-acetylglucosamine O-acyltransferase [K00677; EC 2.3.1.129]
